Methionine biosynthesis in Cereibacter sphaeroides KD131 KCTC 12085

Genome GCF_000021005.1 (Alphaproteobacteria); 7 of 10 orthologous groups present.

- ThrA, Homoserine dehydrogenase (COG0460; EC 1.1.1.3): RSKD131_RS08375 (WP_041669601.1, 428 aa)
  (1) L-homoserine + NAD(+) = L-aspartate 4-semialdehyde + NADH + H(+). (2) L-homoserine + NADP(+) = L-aspartate 4-semialdehyde + NADPH + H(+)
- MetA, Homoserine O-succinyltransferase (COG1897; EC 2.3.1.46): RSKD131_RS06345 (WP_011337925.1, 305 aa)
  L-homoserine + succinyl-CoA = O-succinyl-L-homoserine + CoA
- MetC, Cystathionine gamma-synthase (COG0626; EC 2.5.1.48): RSKD131_RS00770 (WP_002722742.1, 393 aa), RSKD131_RS05935 (WP_015920608.1, 397 aa), RSKD131_RS20470 (WP_015923164.1, 388 aa)
  O-succinyl-L-homoserine + L-cysteine = L,L-cystathionine + succinate + H(+)
- MET17, O-acetylhomoserine sulfhydrylase (COG2873; EC 2.5.1.49): RSKD131_RS03600 (WP_012643934.1, 430 aa)
  O-acetyl-L-homoserine + methanethiol = L-methionine + acetate + H(+)
- MetH1, Methionine synthase I (cobalamin-dependent), methyltransferase domain (COG0646; EC 2.1.1.13): RSKD131_RS02085 (WP_012643716.1, 335 aa), RSKD131_RS22760 (WP_012641082.1, 341 aa)
  (6S)-5-methyl-5,6,7,8-tetrahydrofolate + L-homocysteine = (6S)-5,6,7,8-tetrahydrofolate + L-methionine
- MetH2, Methionine synthase I, cobalamin-binding domain (COG1410; EC 2.1.1.13): RSKD131_RS05170 (WP_002719921.1, 324 aa), RSKD131_RS17110 (WP_012641081.1, 908 aa)
  (6S)-5-methyl-5,6,7,8-tetrahydrofolate + L-homocysteine = (6S)-5,6,7,8-tetrahydrofolate + L-methionine
- MetK, S-adenosylmethionine synthetase (COG0192; EC 2.5.1.6): RSKD131_RS18275 (WP_002724558.1, 388 aa)
  L-methionine + ATP + H2O = S-adenosyl-L-methionine + phosphate + diphosphate
Not found in this genome: MET2 (COG2021), MetE (COG0620), MetK2 (COG1812)
